A KEGG organism pathway
Organism: Dendroctonus ponderosae (mountain pine beetle) (Eukaryotes > Animals > Insects > Coleoptera)
Genes are placed on KEGG's reference pathway by orthology. The organism may not use every step.

Reaction sequence 1:
1. Pantothenate => D-4'-Phosphopantothenate. ATP + Pantothenate <=> ADP + D-4'-Phosphopantothenate (R03018, EC 2.7.1.33). Catalysed by type II pantothenate kinase: fbl (109532764), 109542561.
2. D-4'-Phosphopantothenate => (R)-4'-Phosphopantothenoyl-L-cysteine. ATP + D-4'-Phosphopantothenate + L-Cysteine <=> AMP + Diphosphate + (R)-4'-Phosphopantothenoyl-L-cysteine (R04230, EC 6.3.2.51). Catalysed by phosphopantothenate---cysteine ligase (ATP): 109535479.
3. (R)-4'-Phosphopantothenoyl-L-cysteine => Pantetheine 4'-phosphate. (R)-4'-Phosphopantothenoyl-L-cysteine <=> Pantetheine 4'-phosphate + CO2 (R03269, EC 4.1.1.36). Catalysed by phosphopantothenoylcysteine decarboxylase: 109534477.
4. Pantetheine 4'-phosphate <=> Dephospho-CoA. ATP + Pantetheine 4'-phosphate <=> Diphosphate + Dephospho-CoA (R03035, EC 2.7.7.3). Catalysed by phosphopantetheine adenylyltransferase / dephospho-CoA kinase: 109545265.
5. Dephospho-CoA => CoA. ATP + Dephospho-CoA <=> ADP + CoA (R00130, EC 2.7.1.24). Catalysed by phosphopantetheine adenylyltransferase / dephospho-CoA kinase: 109545265.

Reaction sequence 2:
1. Uracil <=> 5,6-Dihydrouracil. 5,6-Dihydrouracil + NADP+ <=> Uracil + NADPH + H+ (R00978, EC 1.3.1.2). Catalysed by dihydropyrimidine dehydrogenase (NADP+): su(r) (109544561).
2. 5,6-Dihydrouracil => 3-Ureidopropionate. 5,6-Dihydrouracil + H2O <=> 3-Ureidopropionate (R02269, EC 3.5.2.2). Catalysed by dihydropyrimidinase: CRMP (109537946).
3. 3-Ureidopropionate => beta-Alanine. 3-Ureidopropionate + H2O <=> beta-Alanine + CO2 + Ammonia (R00905, EC 3.5.1.6). Catalysed by beta-ureidopropionase: 109537112.
4. New starting compound: Thymine => (R)-5,6-Dihydrothymine. (R)-5,6-Dihydrothymine + NADP+ <=> Thymine + NADPH + H+ (R01415, EC 1.3.1.2). Catalysed by dihydropyrimidine dehydrogenase (NADP+): su(r).
5. (R)-5,6-Dihydrothymine => (R)-3-Ureidoisobutyrate. (R)-5,6-Dihydrothymine + H2O <=> (R)-3-Ureidoisobutyrate (R03055, EC 3.5.2.2). Catalysed by dihydropyrimidinase: CRMP.
6. (R)-3-Ureidoisobutyrate => (R)-3-Amino-2-methylpropanoate. (R)-3-Ureidoisobutyrate + H2O <=> (R)-3-Amino-2-methylpropanoate + CO2 + Ammonia (R04666, EC 3.5.1.6). Catalysed by beta-ureidopropionase: 109537112.

Further reactions:
- L-Valine <=> 3-Methyl-2-oxobutanoic acid. L-Valine + 2-Oxoglutarate <=> 3-Methyl-2-oxobutanoic acid + L-Glutamate (R01214, EC 2.6.1.42). Catalysed by branched-chain amino acid aminotransferase: Bcat (109546176).
- L-Aspartate => beta-Alanine. L-Aspartate <=> beta-Alanine + CO2 (R00489, EC 4.1.1.11). Catalysed by sulfinoalanine decarboxylase / aspartate 1-decarboxylase: b (109535909), 109542570.
- 3-Aminopropanal => beta-Alanine. 3-Aminopropanal + NAD+ + H2O <=> beta-Alanine + NADH + H+ (R00904, EC 1.2.1.3). Catalysed by aldehyde dehydrogenase (NAD+): 109538341, 109543090, 109544599, 125504277.
- CoA + Apo-[acyl-carrier protein] => Acyl-carrier protein + Adenosine 3',5'-bisphosphate. CoA + Apo-[acyl-carrier protein] <=> Adenosine 3',5'-bisphosphate + Acyl-carrier protein (R01625, EC 2.7.8.-). Catalysed by 4'-phosphopantetheinyl transferase: 109539808.
- Pantetheine => Pantetheine 4'-phosphate. ATP + Pantetheine <=> ADP + Pantetheine 4'-phosphate (R02971, EC 2.7.1.33). Catalysed by type II pantothenate kinase: fbl, 109542561.
- N-((R)-Pantothenoyl)-L-cysteine => (R)-4'-Phosphopantothenoyl-L-cysteine. ATP + N-((R)-Pantothenoyl)-L-cysteine <=> ADP + (R)-4'-Phosphopantothenoyl-L-cysteine (R04391, EC 2.7.1.33). Catalysed by type II pantothenate kinase: fbl, 109542561.

This pathway is Pantothenate and CoA biosynthesis - Dendroctonus ponderosae (mountain pine beetle).
KEGG pathway dpa00770
Class: Metabolism > Metabolism of cofactors and vitamins

Modules complete in this genome:
- Pyrimidine degradation, uracil => beta-alanine, thymine => 3-aminoisobutanoate (M00046)
- Coenzyme A biosynthesis, pantothenate => CoA (M00120)
